Fatty acid activation in Bacillus bataviensis LMG 21833
Subsystem of EMBL GEMs Bacillus bataviensis LMG 21833, a genome-scale metabolic model of Bacillus bataviensis LMG 21833. It holds 3 reactions and 4 genes.
The model file names no subsystems; reactions are grouped by the subsystem or pathway that their identifiers have in BiGG, VMH, KEGG or MetaCyc, so a group may be only a fragment of its pathway.

1. Fatty acid  CoA ligase  hexadecanoate, EC 6.2.1.3
   ATP + CoA + Hexadecanoate (n-C16:0) => AMP + Palmitoyl-CoA (n-C16:0CoA) + Diphosphate  (cytosol)
   Genes: WP_007084284.1 or WP_007086733.1 or WP_007087348.1 or WP_007087633.1

2. Fatty acid  CoA ligase  hexadecenoate
   ATP + CoA + Hexadecenoate (n-C16:1) => AMP + Hexadecenoyl-CoA (n-C16:1CoA) + Diphosphate  (cytosol)
   Genes: WP_007084284.1 or WP_007086733.1 or WP_007087348.1

3. Fatty acid  CoA ligase  octadecenoate
   ATP + CoA + Octadecenoate (n-C18:1) => AMP + Octadecenoyl-CoA (n-C18:1CoA) + Diphosphate  (cytosol)
   Genes: WP_007084284.1 or WP_007086733.1 or WP_007087348.1

Genes: WP_007084284.1, WP_007086733.1, WP_007087348.1, WP_007087633.1